One subsystem of 498199.7 (emmamglass/ProbioticsAndWomensHealth), a genome-scale metabolic model of Dietzia cercidiphylli: 7 reactions and 3 genes.
The model file names no subsystems; reactions are grouped by the subsystem or pathway that their identifiers have in BiGG, VMH, KEGG or MetaCyc, so a group may be only a fragment of its pathway.
The model names genes by KEGG entries, such as dpg:DESPIGER_0862. These are probably homologs, not this organism's own genes.

- 5-Fluoromuconolactone + H2O ⇌ F- + 2 H+ + Maleylacetate in the cytosol. 5-fluoromuconolactone lactonohydrolase (EC 3.1.1.45), encoded by dpg:DESPIGER_0862 or agv:OJF2_09850.
- 4-Fluoromuconolactone + H2O ⇌ 2 H+ + F- + Maleylacetate in the cytosol. 4-fluoromuconolactone lactonohydrolase (EC 3.1.1.45), encoded by dpg:DESPIGER_0862 or agv:OJF2_09850.
- 4-Fluorobenzoate + NADH + O2 + H+ ⇌ 4-Fluorocyclohexadiene-cis,cis-1,2-diol-1-carboxylate + NAD in the cytosol. 4-fluorobenzoate,NADH:oxygen oxidoreductase (1,2-hydroxylating) (EC 1.14.12.10), encoded by bstg:WT74_22615.
- 2-Fluorobenzoate + NADH + O2 + H+ ⇌ 2-Fluorocyclohexadiene-cis,cis-1,2-diol-1-carboxylate + NAD in the cytosol. 2-fluorobenzoate,NADH:oxygen oxidoreductase (1,2-hydroxylating) (EC 1.14.12.10), encoded by bstg:WT74_22615.
- 3-Fluorobenzoate + NADH + O2 + H+ ⇌ 3-Fluorocyclohexadiene-cis,cis-1,2-diol-1-carboxylate + NAD in the cytosol. 3-fluorobenzoate,NADH:oxygen oxidoreductase (1,2-hydroxylating) (EC 1.14.12.10), encoded by bstg:WT74_22615.
- NADH + O2 + H+ + 2-Fluorobenzoate ⇌ 6-Fluorocyclohexadiene-cis,cis-1,2-diol-1-carboxylate + NAD in the cytosol. 2-fluorobenzoate,NADH:oxygen oxidoreductase (1,2-hydroxylating) (EC 1.14.12.10), encoded by bstg:WT74_22615.
- NADH + O2 + H+ + 3-Fluorobenzoate ⇌ 5-Fluorocyclohexadiene-cis,cis-1,2-diol-1-carboxylate + NAD in the cytosol. 3-fluorobenzoate,NADH:oxygen oxidoreductase (1,2-hydroxylating) (EC 1.14.12.10), encoded by bstg:WT74_22615.

Genes: dpg:DESPIGER_0862, agv:OJF2_09850, bstg:WT74_22615

Subsystem: Fluorobenzoate degradation